A KEGG organism pathway
Organism: Brachyspira pilosicoli WesB (Prokaryotes > Bacteria > Spirochaetota > Brachyspira)
Derived from the reference map by orthology, which does not show that the pathway is active here.

[Reactions]
* L-Tyrosine => L-Tyrosyl-tRNA(Tyr). ATP + L-Tyrosine + tRNA(Tyr) <=> AMP + Diphosphate + L-Tyrosyl-tRNA(Tyr) (R02918, EC 6.1.1.1). Catalysed by tyrosyl-tRNA synthetase: tyrS (WESB_0830).
* L-Alanine => L-Alanyl-tRNA. ATP + L-Alanine + tRNA(Ala) <=> AMP + Diphosphate + L-Alanyl-tRNA (R03038, EC 6.1.1.7). Catalysed by alanyl-tRNA synthetase: alaS (WESB_0015).
* L-Arginine => L-Arginyl-tRNA(Arg). ATP + L-Arginine + tRNA(Arg) <=> AMP + Diphosphate + L-Arginyl-tRNA(Arg) (R03646, EC 6.1.1.19). Catalysed by arginyl-tRNA synthetase: syr (WESB_2452).
* L-Asparaginyl-tRNA(Asn) => L-Aspartyl-tRNA(Asn). L-Asparaginyl-tRNA(Asn) + L-Glutamate + Orthophosphate + ADP <=> L-Aspartyl-tRNA(Asn) + L-Glutamine + ATP + H2O (R04212, EC 6.3.5.6). Catalysed by aspartyl-tRNA(Asn)/glutamyl-tRNA(Gln) amidotransferase subunit A: gatA (WESB_2575); aspartyl-tRNA(Asn)/glutamyl-tRNA(Gln) amidotransferase subunit B: gatB (WESB_0609); aspartyl-tRNA(Asn)/glutamyl-tRNA(Gln) amidotransferase subunit C: gatC (WESB_0793).
* L-Cysteine => L-Cysteinyl-tRNA(Cys). ATP + L-Cysteine + tRNA(Cys) <=> AMP + Diphosphate + L-Cysteinyl-tRNA(Cys) (R03650, EC 6.1.1.16). Catalysed by cysteinyl-tRNA synthetase: syc (WESB_2409).
* L-Glutamate => L-Glutamyl-tRNA(Gln). ATP + L-Glutamate + tRNA(Gln) <=> AMP + Diphosphate + L-Glutamyl-tRNA(Gln) (R03651, EC 6.1.1.24). Catalysed by nondiscriminating glutamyl-tRNA synthetase: gltX (WESB_1586).
* Glutaminyl-tRNA => L-Glutamyl-tRNA(Gln). Glutaminyl-tRNA + L-Glutamate + Orthophosphate + ADP <=> L-Glutamyl-tRNA(Gln) + L-Glutamine + ATP + H2O (R03905, EC 6.3.5.7). Catalysed by aspartyl-tRNA(Asn)/glutamyl-tRNA(Gln) amidotransferase subunit A: gatA; aspartyl-tRNA(Asn)/glutamyl-tRNA(Gln) amidotransferase subunit B: gatB; aspartyl-tRNA(Asn)/glutamyl-tRNA(Gln) amidotransferase subunit C: gatC.
* Glycine => Glycyl-tRNA(Gly). ATP + Glycine + tRNA(Gly) <=> AMP + Diphosphate + Glycyl-tRNA(Gly) (R03654, EC 6.1.1.14). Catalysed by glycyl-tRNA synthetase alpha chain: sygA (WESB_0504); glycyl-tRNA synthetase beta chain: glyS (WESB_0866).
* L-Histidine => L-Histidyl-tRNA(His). ATP + L-Histidine + tRNA(His) <=> AMP + Diphosphate + L-Histidyl-tRNA(His) (R03655, EC 6.1.1.21). Catalysed by histidyl-tRNA synthetase: WESB_1252.
* L-Isoleucine => L-Isoleucyl-tRNA(Ile). ATP + L-Isoleucine + tRNA(Ile) <=> AMP + Diphosphate + L-Isoleucyl-tRNA(Ile) (R03656, EC 6.1.1.5). Catalysed by isoleucyl-tRNA synthetase: syi (WESB_1860).
* L-Leucine => L-Leucyl-tRNA. ATP + L-Leucine + tRNA(Leu) <=> AMP + Diphosphate + L-Leucyl-tRNA (R03657, EC 6.1.1.4). Catalysed by leucyl-tRNA synthetase: syl (WESB_1790).
* L-Lysine => L-Lysyl-tRNA. ATP + L-Lysine + tRNA(Lys) <=> AMP + Diphosphate + L-Lysyl-tRNA (R03658, EC 6.1.1.6). Catalysed by lysyl-tRNA synthetase, class II: lysS (WESB_1417).
* L-Methionine => L-Methionyl-tRNA. ATP + L-Methionine + tRNA(Met) <=> AMP + Diphosphate + L-Methionyl-tRNA (R03659, EC 6.1.1.10). Catalysed by methionyl-tRNA synthetase: metG (WESB_2256).
* L-Methionyl-tRNA + 10-Formyltetrahydrofolate <=> Tetrahydrofolate + N-Formylmethionyl-tRNA (R03940, EC 2.1.2.9). Catalysed by methionyl-tRNA formyltransferase: WESB_2205.
* L-Phenylalanine => L-Phenylalanyl-tRNA(Phe). ATP + L-Phenylalanine + tRNA(Phe) <=> AMP + Diphosphate + L-Phenylalanyl-tRNA(Phe) (R03660, EC 6.1.1.20). Catalysed by phenylalanyl-tRNA synthetase alpha chain: pheS (WESB_0667); phenylalanyl-tRNA synthetase beta chain: pheT (WESB_0666).
* L-Proline => L-Prolyl-tRNA(Pro). ATP + L-Proline + tRNA(Pro) <=> AMP + Diphosphate + L-Prolyl-tRNA(Pro) (R03661, EC 6.1.1.15). Catalysed by prolyl-tRNA synthetase: syp (WESB_1682).
* L-Serine => L-Seryl-tRNA(Ser). ATP + L-Serine + tRNA(Ser) <=> AMP + Diphosphate + L-Seryl-tRNA(Ser) (R03662, EC 6.1.1.11). Catalysed by seryl-tRNA synthetase: sys (WESB_2115).
* L-Threonine => L-Threonyl-tRNA(Thr). ATP + L-Threonine + tRNA(Thr) <=> AMP + Diphosphate + L-Threonyl-tRNA(Thr) (R03663, EC 6.1.1.3). Catalysed by threonyl-tRNA synthetase: thrS (WESB_1813).
* L-Tryptophan => L-Tryptophanyl-tRNA(Trp). ATP + L-Tryptophan + tRNA(Trp) <=> AMP + Diphosphate + L-Tryptophanyl-tRNA(Trp) (R03664, EC 6.1.1.2). Catalysed by tryptophanyl-tRNA synthetase: trpS (WESB_1363).
* L-Valine => L-Valyl-tRNA(Val). ATP + L-Valine + tRNA(Val) <=> AMP + Diphosphate + L-Valyl-tRNA(Val) (R03665, EC 6.1.1.9). Catalysed by valyl-tRNA synthetase: valS (WESB_0681).
* L-Aspartate => L-Aspartyl-tRNA(Asp). tRNA(Asp) + L-Aspartate + ATP <=> L-Aspartyl-tRNA(Asp) + Diphosphate + AMP (R05577, EC 6.1.1.12). Catalysed by aspartyl-tRNA synthetase: syd (WESB_0268).
* L-Glutamate => L-Glutamyl-tRNA(Glu). tRNA(Glu) + L-Glutamate + ATP <=> L-Glutamyl-tRNA(Glu) + Diphosphate + AMP (R05578, EC 6.1.1.24). Catalysed by nondiscriminating glutamyl-tRNA synthetase: gltX.
* L-Serine => L-Seryl-tRNA(Sec). ATP + L-Serine + tRNA(Sec) <=> AMP + Diphosphate + L-Seryl-tRNA(Sec) (R08218, EC 6.1.1.11). Catalysed by seryl-tRNA synthetase: sys.
* L-Seryl-tRNA(Sec) => L-Selenocysteinyl-tRNA(Sec). L-Seryl-tRNA(Sec) + Selenophosphoric acid <=> L-Selenocysteinyl-tRNA(Sec) + Orthophosphate (R08219, EC 2.9.1.1). Catalysed by L-seryl-tRNA(Ser) seleniumtransferase: WESB_1594.

[Other genes on the map]
* wesB_TRNA0016: tRNA-Ala [K14218]
* wesB_TRNA0014: tRNA-Arg [K14219]
* wesB_TRNA0030: tRNA-Arg [K14219]
* wesB_TRNA0028: tRNA-Arg [K14219]
* wesB_TRNA0020: tRNA-Asn [K14220]
* wesB_TRNA0032: tRNA-Asp [K14221]
* wesB_TRNA0012: tRNA-Cys [K14222]
* wesB_TRNA0009: tRNA-Gln [K14223]
* wesB_TRNA0022: tRNA-Glu [K14224]
* wesB_TRNA0001: tRNA-Gly [K14225]
* wesB_TRNA0027: tRNA-Gly [K14225]
* wesB_TRNA0029: tRNA-His [K14226]
* wesB_TRNA0015: tRNA-Ile [K14227]
* wesB_TRNA0011: tRNA-Leu [K14228]
* wesB_TRNA0004: tRNA-Leu [K14228]
* wesB_TRNA0002: tRNA-Leu [K14228]
* wesB_TRNA0003: tRNA-Leu [K14228]
* wesB_TRNA0021: tRNA-Lys [K14229]
* wesB_TRNA0024: tRNA-Met [K14230]
* wesB_TRNA0033: tRNA-Met [K14230]
* wesB_TRNA0023: tRNA-Met [K14230]
* wesB_TRNA0019: tRNA-Phe [K14231]
* wesB_TRNA0031: tRNA-Pro [K14232]
* wesB_TRNA0008: tRNA-Ser [K14233]
* wesB_TRNA0013: tRNA-Ser [K14233]
* WESB_orf1929: wesB_TRNA0026 [K14233]
* wesB_TRNA0010: tRNA-Thr [K14234]
* wesB_TRNA0007: tRNA-Thr [K14234]
* wesB_TRNA0034: tRNA-Thr [K14234]
* wesB_TRNA0006: tRNA-Trp [K14235]
* wesB_TRNA0017: tRNA-Tyr [K14236]
* wesB_TRNA0005: tRNA-Val [K14237]

Name of this pathway: Aminoacyl-tRNA biosynthesis - Brachyspira pilosicoli WesB
KEGG pathway bpw00970
Class: Genetic Information Processing > Translation
